Organism: Klenkia soli. Proteins placed by automatic annotation (unreviewed entries).

Sub-pathway: protein N(6)-(lipoyl)lysine from octanoyl-[acyl-carrier-protein]
Step 1 of 2: lipoyl(octanoyl) transferase (EC 2.3.1.181). Genes: lipB (SAMN05660199_03939, A0A1H0SVK5)
  octanoyl-[ACP] + L-lysyl-[protein] = N(6)-octanoyl-L-lysyl-[protein] + holo-[ACP] + H(+) [RHEA:17665]
Step 2 of 2: lipoyl synthase (EC 2.8.1.8). Genes: lipA (SAMN05660199_03947, A0A1H0SWM8)
  [[Fe-S] cluster scaffold protein carrying a second [4Fe-4S](2+) cluster] + N(6)-octanoyl-L-lysyl-[protein] + 2 oxidized [2Fe-2S]-[ferredoxin] + 2 S-adenosyl-L-methionine + 4 H(+) = [[Fe-S] cluster scaffold protein] + N(6)-[(R)-dihydrolipoyl]-L-lysyl-[protein] + 4 Fe(3+) + 2 hydrogen sulfide + 2 5'-deoxyadenosine + 2 L-methionine + 2 reduced [2Fe-2S]-[ferredoxin] [RHEA:16585]

Pathway: protein lipoylation via endogenous pathway (protein modification) in Klenkia soli.
